One subsystem of AGORA2 Vibrio cholerae A1552, a genome-scale metabolic model of Vibrio cholerae A1552, version 2.01: 10 reactions and 10 genes.

- 2 Acetyl-CoA <-> Acetoacetyl-CoA + CoA in the cytosol. Acetyl Coenzyme A C-Acetyltransferase (EC 2.3.1.9), encoded by (C1H56_RS14090 or C1H56_RS04025 or C1H56_RS17770) or (C1H56_RS17770 or C1H56_RS04025 or C1H56_RS14090). Rhea 21039; KEGG R00238; MetaNetX MNXR95194.
- chorismate + L-glutamine -> anthranilate + L-glutamate + H+ + Pyruvate in the cytosol. anthranilate synthase (EC 4.1.3.27), encoded by C1H56_RS04645 and C1H56_RS04650. MetaNetX MNXR32743.
- anthranilate + 5-Phospho-alpha-D-ribose 1-diphosphate -> Diphosphate + N-(5-Phospho-D-ribosyl)anthranilate in the cytosol. anthranilate phosphoribosyltransferase (EC 2.4.2.18), encoded by C1H56_RS04640. MetaNetX MNXR68365.
- N-(5-Phospho-D-ribosyl)anthranilate <-> 1-(2-Carboxyphenylamino)-1-deoxy-D-ribulose 5-phosphate in the cytosol. phosphoribosylanthranilate isomerase (EC 5.3.1.24), encoded by C1H56_RS04635. MetaNetX MNXR4422.
- 1-(2-Carboxyphenylamino)-1-deoxy-D-ribulose 5-phosphate + H+ -> C-(3-Indolyl)-glycerol 3-phosphate + CO2 + H2O in the cytosol. indole-3-glycerol-phosphate synthase (EC 4.1.1.48), encoded by C1H56_RS04635. MetaNetX MNXR3091.
- C-(3-Indolyl)-glycerol 3-phosphate + L-serine -> Glyceraldehyde 3-phosphate + H2O + L-tryptophan in the cytosol. tryptophan synthase (indoleglycerol phosphate) (EC 4.2.1.20), encoded by C1H56_RS04630 and C1H56_RS04625. MetaNetX MNXR7565.
- C-(3-Indolyl)-glycerol 3-phosphate <-> Glyceraldehyde 3-phosphate + Indole in the cytosol. (1S,2R)-1-C-(indol-3-yl)glycerol 3-phosphate (EC 4.2.1.20), encoded by C1H56_RS04625 and C1H56_RS04630. MetaNetX MNXR9546.
- Indole + L-serine -> H2O + L-tryptophan in the cytosol. tryptophan synthase (indole) (EC 4.2.1.122, 4.2.1.20), encoded by C1H56_RS04630 and C1H56_RS04625.
- H2O + L-tryptophan -> Indole + Ammonium + Pyruvate in the cytosol. Tryptophanase (L-tryptophan) irreversible, encoded by C1H56_RS14965.
- chorismate + Ammonium -> anthranilate + H2O + H+ + Pyruvate in the cytosol. anthranilate synthase 2 (EC 4.1.3.27), encoded by C1H56_RS04645 and C1H56_RS04650. MetaNetX MNXR81688.

Subsystem: Tryptophan metabolism